GDP-alpha-D-mannose biosynthesis in Aspergillus neoniger CBS 115656

Class: Nucleotide-sugar biosynthesis. Proteins placed by automatic annotation (unreviewed entries).

Sub-pathway: alpha-D-mannose 1-phosphate from D-fructose 6-phosphate
Step 1 of 2: mannose-6-phosphate isomerase (EC 5.3.1.8). Genes: BO87DRAFT_379917 (A0A318Y8J6), BO87DRAFT_330327 (A0A318YPQ0)
  D-mannose 6-phosphate = D-fructose 6-phosphate [RHEA:12356]
Step 2 of 2: phosphomannomutase (EC 5.4.2.8). Genes: BO87DRAFT_319204 (A0A318Y633)
  alpha-D-mannose 1-phosphate = D-mannose 6-phosphate [RHEA:11140]

Sub-pathway: GDP-alpha-D-mannose from alpha-D-mannose 1-phosphate (GTP route)
Step 1 of 1: mannose-1-phosphate guanylyltransferase (EC 2.7.7.13). Genes: BO87DRAFT_358750 (A0A318YJL8)
  alpha-D-mannose 1-phosphate + GTP + H(+) = GDP-alpha-D-mannose + diphosphate [RHEA:15229]
